Organism: Rattus norvegicus (translated from human by orthology)

Regulation collected from pathway and interaction resources:
Prkaca activates [this gene product] [PhosphoSite, SIGNOR, iPTMnet; PMID 18478076, 26569106, 29384694]
A6IF54 acts on [this gene product] [CellTalkDB; PMID 18696337]
Sp1 (Transcription factor Sp1) induces transcription of [this gene product] [ExTRI, GEREDB, NTNU.Curated; PMID 15640830, 17097063, 17198683, 18768929]
Phosphorylation at Ser156 by Prkaca [PhosphoSite, SIGNOR; PMID 26569106]
Phosphorylation at Thr259 by Prkaca [PhosphoSite]
Binding partners, no direction known: [this gene product] [DIP, HINT, Lit-BM-17; PMID 18768791, 26569106]; Mdfi [HPRD, IntAct, SPIKE; PMID 16189514, 19060904, 16713569]

Target: Aqp5
Identifier: P47864
Protein name: Aquaporin-5